FAD biosynthesis in Streptomyces melanosporofaciens

Class: Cofactor biosynthesis. Proteins placed by automatic annotation (unreviewed entries).

Sub-pathway: FAD from FMN
Step 1 of 1: FAD synthase (EC 2.7.7.2); riboflavin kinase (EC 2.7.1.26). Genes: SAMN04490356_5138 (A0A1H4UKC0)
  FMN + ATP + H(+) = FAD + diphosphate [RHEA:17237]
  riboflavin + ATP = FMN + ADP + H(+) [RHEA:14357]
